Glyma.14G084700 targets
Glycine max, PlantRegMap

Method: promoter motif matches that lie in conserved elements or pass the FunTFBS conservation filter

Targets with a functional binding site (FunTFBS) (321):
Glyma.08G183400, Glyma.10G082000, Glyma.15G276100, Glyma.05G134900, Glyma.12G150900, Glyma.12G071900, Glyma.12G027800, Glyma.07G052300, Glyma.20G183700, Glyma.18G099900, Glyma.03G227100, Glyma.14G080600, Glyma.17G011500, Glyma.11G203700, Glyma.18G105900, Glyma.07G089400, Glyma.19G067200, Glyma.03G062400, Glyma.17G026200, Glyma.10G242300, Glyma.13G281600, Glyma.20G151800, Glyma.10G167700, Glyma.03G201800, Glyma.07G110200,
Glyma.01G201800, Glyma.14G175400, Glyma.02G216600, Glyma.19G094100, Glyma.10G209300, Glyma.12G047300, Glyma.17G093300, Glyma.16G160500, Glyma.11G148000, Glyma.08G156600, Glyma.09G139500, Glyma.12G016800, Glyma.04G125000, Glyma.08G058800, Glyma.10G136800, Glyma.10G211300, Glyma.13G329100, Glyma.16G009700, Glyma.17G244800, Glyma.08G329300, Glyma.05G186800, Glyma.11G152300, Glyma.10G053400, Glyma.15G258000, Glyma.11G137400,
Glyma.05G211800, Glyma.04G195400, Glyma.17G224700, Glyma.18G099100, Glyma.11G050200, Glyma.19G150900, Glyma.15G103600, Glyma.09G075600, Glyma.07G028000, Glyma.20G088200, Glyma.04G085500, Glyma.20G159500, Glyma.11G045200, Glyma.18G099800, Glyma.01G191900, Glyma.11G222600, Glyma.06G314700, Glyma.02G067000, Glyma.08G102000, Glyma.06G118100, Glyma.04G104600, Glyma.18G047400, Glyma.10G207100, Glyma.14G153900, Glyma.05G180300,
Glyma.16G006800, Glyma.11G007300, Glyma.05G108900, Glyma.02G013900, Glyma.03G140900, Glyma.11G165000, Glyma.13G333100, Glyma.10G225100, Glyma.15G111600, Glyma.12G127800, Glyma.09G103000, Glyma.06G067800, Glyma.13G316800, Glyma.02G215300, Glyma.08G239500, Glyma.19G152800, Glyma.05G110000, Glyma.10G133400, Glyma.16G057800, Glyma.17G160200, Glyma.17G065200, Glyma.12G005200, Glyma.18G136700, Glyma.18G019600, Glyma.07G099100,
Glyma.13G222100, Glyma.07G211600, Glyma.11G045600, Glyma.16G027200, Glyma.10G285300, Glyma.12G221800, Glyma.20G095200, Glyma.04G134800, Glyma.20G200300, Glyma.08G301500, Glyma.14G032100, Glyma.20G014100, Glyma.19G007900, Glyma.01G133400, Glyma.08G131300, Glyma.11G115000, Glyma.17G227900, Glyma.15G146800, Glyma.15G082900, Glyma.13G088900, Glyma.16G021200, Glyma.03G217800, Glyma.17G257000, Glyma.06G206600, Glyma.17G065300,
Glyma.13G201300, Glyma.02G125300, Glyma.08G145300, Glyma.13G304300, Glyma.18G096400, Glyma.04G210700, Glyma.16G009600, Glyma.10G190400, Glyma.19G143600, Glyma.19G199200, Glyma.05G122500, Glyma.11G255100, Glyma.13G368800, Glyma.06G115600, Glyma.09G143400, Glyma.04G195500, Glyma.04G025000, Glyma.16G143500, Glyma.04G109500, Glyma.11G164800, Glyma.12G022800, Glyma.09G245500, Glyma.05G189200, Glyma.19G060200, Glyma.19G247700,
Glyma.02G287600, Glyma.07G218300, Glyma.16G097500, Glyma.02G063400, Glyma.07G253400, Glyma.01G009400, Glyma.17G191200, Glyma.07G215000, Glyma.20G019400, Glyma.10G164200, Glyma.17G237300, Glyma.10G121800, Glyma.11G073900, Glyma.07G135700, Glyma.04G132000, Glyma.05G174100, Glyma.19G248500, Glyma.20G101400, Glyma.19G065800, Glyma.05G037800, Glyma.08G008600, Glyma.18G098200, Glyma.15G143000, Glyma.17G065400, Glyma.01G090100,
Glyma.06G025100, Glyma.10G234700, Glyma.20G244400, Glyma.11G201900, Glyma.20G115800, Glyma.10G024300, Glyma.02G223300, Glyma.04G066400, Glyma.16G001000, Glyma.16G195900, Glyma.11G017400, Glyma.08G139300, Glyma.19G110900, Glyma.17G026300, Glyma.10G292500, Glyma.11G067300, Glyma.11G056800, Glyma.09G044800, Glyma.07G266500, Glyma.10G242100, Glyma.09G268200, Glyma.19G201600, Glyma.18G240200, Glyma.20G189000, Glyma.17G135800,
Glyma.15G193900, Glyma.19G181600, Glyma.08G259200, Glyma.08G313500, Glyma.14G034200, Glyma.15G276800, Glyma.08G009900, Glyma.12G114500, Glyma.04G114900, Glyma.06G189800, Glyma.15G209900, Glyma.05G186700, Glyma.16G025200, Glyma.16G186900, Glyma.18G047300, Glyma.20G089700, Glyma.01G208200, Glyma.11G052600, Glyma.11G034400, Glyma.10G040700, Glyma.12G012600, Glyma.01G009100, Glyma.17G037200, Glyma.17G158100, Glyma.16G088200,
Glyma.19G097000, Glyma.18G102500, Glyma.03G167600, Glyma.07G018000, Glyma.05G149300, Glyma.11G247500, Glyma.03G222900, Glyma.20G035100, Glyma.19G245200, Glyma.14G217600, Glyma.14G104500, Glyma.13G083800, Glyma.05G187300, Glyma.12G057800, Glyma.10G263100, Glyma.12G089600, Glyma.06G309800, Glyma.13G237800, Glyma.07G163900, Glyma.05G036400, Glyma.01G120500, Glyma.12G238600, Glyma.20G123200, Glyma.11G182200, Glyma.04G158000,
Glyma.02G149600, Glyma.03G082000, Glyma.17G042900, Glyma.13G236500, Glyma.18G118300, Glyma.16G059400, Glyma.07G215200, Glyma.09G245300, Glyma.02G245400, Glyma.11G200100, Glyma.07G056900, Glyma.13G253000, Glyma.03G162500, Glyma.07G105900, Glyma.18G106800, Glyma.20G064800, Glyma.09G048000, Glyma.15G080300, Glyma.14G004200, Glyma.05G007400, Glyma.20G179600, Glyma.09G184100, Glyma.13G202500, Glyma.06G105700, Glyma.14G155000,
Glyma.16G017700, Glyma.09G231400, Glyma.18G035000, Glyma.06G134100, Glyma.17G059300, Glyma.07G054600, Glyma.04G158600, Glyma.03G015800, Glyma.14G035000, Glyma.15G275000, Glyma.18G186900, Glyma.15G244700, Glyma.14G003300, Glyma.15G194800, Glyma.20G066400, Glyma.19G179500, Glyma.19G200300, Glyma.18G034400, Glyma.12G197700, Glyma.11G171000, Glyma.05G015500, Glyma.13G090300, Glyma.01G225600, Glyma.07G058200, Glyma.17G046500,
Glyma.15G215300, Glyma.17G120800, Glyma.10G165300, Glyma.07G128400, Glyma.10G294700, Glyma.11G234400, Glyma.18G193000, Glyma.13G281800, Glyma.09G039800, Glyma.11G066800, Glyma.08G077100, Glyma.16G139600, Glyma.14G106200, Glyma.07G020300, Glyma.05G196700, Glyma.10G292400, Glyma.04G103900, Glyma.02G172700, Glyma.03G159800, Glyma.03G252800, Glyma.14G078300

Targets with a motif in a conserved element (954):
Glyma.20G115200, Glyma.03G106600, Glyma.04G202000, Glyma.18G066100, Glyma.14G066400, Glyma.05G127100, Glyma.01G082400, Glyma.03G142500, Glyma.07G011200, Glyma.15G124600, Glyma.11G230200, Glyma.07G231700, Glyma.11G231400, Glyma.02G202600, Glyma.14G063400, Glyma.02G213300, Glyma.11G226800, Glyma.06G270100, Glyma.06G058700, Glyma.04G010500, Glyma.02G212800, Glyma.10G240200, Glyma.14G107700, Glyma.04G001700, Glyma.10G029200,
Glyma.04G050700, Glyma.19G232900, Glyma.07G217100, Glyma.02G184000, Glyma.05G059400, Glyma.15G094900, Glyma.01G045200, Glyma.09G133600, Glyma.02G200400, Glyma.11G229700, Glyma.03G250100, Glyma.18G159000, Glyma.03G002400, Glyma.04G091600, Glyma.15G024000, Glyma.07G035900, Glyma.13G001800, Glyma.07G259300, Glyma.14G034700, Glyma.02G183100, Glyma.03G015500, Glyma.06G144300, Glyma.08G135300, Glyma.03G011300, Glyma.16G219000,
Glyma.14G096200, Glyma.18G182600, Glyma.16G204700, Glyma.08G317300, Glyma.11G197200, Glyma.15G255800, Glyma.15G111000, Glyma.17G106000, Glyma.10G265000, Glyma.06G135700, Glyma.13G100100, Glyma.18G015500, Glyma.04G152800, Glyma.07G029200, Glyma.08G136500, Glyma.18G050100, Glyma.20G186800, Glyma.09G145500, Glyma.07G204400, Glyma.20G019500, Glyma.07G081200, Glyma.10G002100, Glyma.09G240900, Glyma.03G057200, Glyma.08G347600,
Glyma.20G103100, Glyma.01G026800, Glyma.13G131300, Glyma.04G012700, Glyma.10G205400, Glyma.17G149200, Glyma.18G093200, Glyma.19G145400, Glyma.07G216000, Glyma.13G011200, Glyma.02G205800, Glyma.09G018500, Glyma.05G061100, Glyma.11G028800, Glyma.04G142500, Glyma.10G279100, Glyma.08G185000, Glyma.10G163100, Glyma.U022100, Glyma.18G001300, Glyma.11G200000, Glyma.06G304400, Glyma.12G023300, Glyma.15G036500, Glyma.12G139200,
Glyma.14G168800, Glyma.01G071800, Glyma.10G130100, Glyma.17G074200, Glyma.04G071700, Glyma.04G149300, Glyma.13G241700, Glyma.04G053100, Glyma.17G142900, Glyma.03G019700, Glyma.08G040600, Glyma.13G244500, Glyma.18G246600, Glyma.10G112600, Glyma.13G020800, Glyma.12G186900, Glyma.02G255600, Glyma.08G322200, Glyma.08G271700, Glyma.04G210000, Glyma.13G021800, Glyma.10G018200, Glyma.08G259500, Glyma.10G081500, Glyma.13G144200,
Glyma.13G249600, Glyma.02G185400, Glyma.09G005500, Glyma.07G000600, Glyma.13G035500, Glyma.11G095100, Glyma.10G014100, Glyma.05G100700, Glyma.06G248100, Glyma.07G074800, Glyma.14G159700, Glyma.18G061100, Glyma.19G160400, Glyma.01G096300, Glyma.19G088100, Glyma.01G213500, Glyma.03G245900, Glyma.14G010400, Glyma.12G203700, Glyma.15G047400, Glyma.10G213600, Glyma.18G090000, Glyma.08G045600, Glyma.13G334900, Glyma.04G062800,
Glyma.06G178700, Glyma.05G061900, Glyma.14G223800, Glyma.20G157500, Glyma.14G040400, Glyma.10G069900, Glyma.13G254400, Glyma.07G144900, Glyma.13G210900, Glyma.04G065500, Glyma.04G123500, Glyma.06G074800, Glyma.06G148400, Glyma.06G040600, Glyma.15G147900, Glyma.04G053900, Glyma.13G367400, Glyma.09G172500, Glyma.04G142900, Glyma.06G253800, Glyma.13G092200, Glyma.15G245200, Glyma.13G012100, Glyma.12G117500, Glyma.13G113300,
Glyma.05G096300, Glyma.05G023300, Glyma.18G025700, Glyma.20G122100, Glyma.04G111900, Glyma.17G260300, Glyma.20G094400, Glyma.19G167100, Glyma.07G165600, Glyma.13G082100, Glyma.03G106200, Glyma.04G150400, Glyma.17G112100, Glyma.19G158900, Glyma.06G136800, Glyma.16G086300, Glyma.02G257900, Glyma.07G070000, Glyma.02G142400, Glyma.15G208000, Glyma.07G029300, Glyma.14G093600, Glyma.08G263800, Glyma.03G062500, Glyma.11G048800,
Glyma.02G196900, Glyma.11G086600, Glyma.17G076400, Glyma.01G044300, Glyma.03G063100, Glyma.08G205700, Glyma.11G141400, Glyma.11G106900, Glyma.13G021100, Glyma.15G259300, Glyma.19G008100, Glyma.07G071300, Glyma.12G203500, Glyma.17G090900, Glyma.01G190300, Glyma.04G231200, Glyma.01G144200, Glyma.01G245000, Glyma.08G103200, Glyma.06G054200, Glyma.15G177800, Glyma.18G288000, Glyma.03G064200, Glyma.06G249800, Glyma.04G255500,
Glyma.11G248500, Glyma.20G242400, Glyma.16G119300, Glyma.05G054200, Glyma.19G139200, Glyma.01G042900, Glyma.03G020700, Glyma.17G182000, Glyma.02G073600, Glyma.06G156000, Glyma.14G124000, Glyma.02G080400, Glyma.16G177100, Glyma.17G015400, Glyma.07G058400, Glyma.U017800, Glyma.17G040800, Glyma.20G084300, Glyma.20G179700, Glyma.19G006700, Glyma.06G194900, Glyma.17G186100, Glyma.12G235700, Glyma.13G012900, Glyma.04G217400,
Glyma.17G135500, Glyma.20G162000, Glyma.09G175100, Glyma.05G178600, Glyma.04G157100, Glyma.19G221700, Glyma.11G140300, Glyma.17G240400, Glyma.12G144700, Glyma.06G005300, Glyma.02G133400, Glyma.06G252400, Glyma.08G061700, Glyma.07G011100, Glyma.03G195800, Glyma.12G184600, Glyma.03G061900, Glyma.07G037400, Glyma.19G119600, Glyma.20G094700, Glyma.11G097300, Glyma.10G069300, Glyma.11G011000, Glyma.17G223700, Glyma.07G082200,
Glyma.09G282900, Glyma.16G052000, Glyma.03G065800, Glyma.13G019400, Glyma.11G228200, Glyma.06G126000, Glyma.01G022000, Glyma.17G048000, Glyma.15G157900, Glyma.06G150600, Glyma.01G228400, Glyma.05G196400, Glyma.10G288500, Glyma.03G046400, Glyma.15G177700, Glyma.04G039500, Glyma.05G241000, Glyma.04G122900, Glyma.08G335900, Glyma.02G144000, Glyma.06G127500, Glyma.01G072500, Glyma.02G150100, Glyma.10G014200, Glyma.08G018400,
Glyma.13G015600, Glyma.08G337600, Glyma.09G003300, Glyma.01G150100, Glyma.09G051800, Glyma.07G138700, Glyma.13G279100, Glyma.08G226900, Glyma.04G138600, Glyma.02G129000, Glyma.09G034400, Glyma.04G221100, Glyma.18G062500, Glyma.11G088800, Glyma.03G028600, Glyma.05G016200, Glyma.09G190600, Glyma.07G158000, Glyma.18G248600, Glyma.12G182900, Glyma.07G005200, Glyma.05G166600, Glyma.02G075200, Glyma.03G013200, Glyma.06G230200,
Glyma.15G108600, Glyma.02G273600, Glyma.18G191900, Glyma.01G041600, Glyma.11G075500, Glyma.09G189200, Glyma.09G020800, Glyma.01G071300, Glyma.09G014800, Glyma.04G043400, Glyma.14G054200, Glyma.19G131200, Glyma.04G015400, Glyma.03G017100, Glyma.01G019300, Glyma.15G115800, Glyma.14G114300, Glyma.06G051500, Glyma.01G213100, Glyma.12G240400, Glyma.14G090500, Glyma.12G057700, Glyma.18G062600, Glyma.02G300200, Glyma.03G162900,
Glyma.06G025500, Glyma.04G092000, Glyma.01G163900, Glyma.11G007800, Glyma.07G167700, Glyma.15G110700, Glyma.13G159400, Glyma.13G312800, Glyma.13G334400, Glyma.06G314200, Glyma.08G319600, Glyma.02G250200, Glyma.17G053400, Glyma.18G227700, Glyma.09G127100, Glyma.06G069500, Glyma.03G254400, Glyma.14G197400, Glyma.17G103200, Glyma.09G169600, Glyma.08G139100, Glyma.13G124600, Glyma.16G006900, Glyma.02G254700, Glyma.09G169400,
Glyma.05G088600, Glyma.17G198200, Glyma.17G113600, Glyma.07G141600, Glyma.11G184400, Glyma.02G195600, Glyma.17G230100, Glyma.12G001600, Glyma.04G100800, Glyma.01G211900, Glyma.16G199400, Glyma.19G025700, Glyma.10G280000, Glyma.06G234200, Glyma.07G237600, Glyma.18G055900, Glyma.13G046200, Glyma.15G056500, Glyma.20G194300, Glyma.05G060600, Glyma.06G031400, Glyma.20G146000, Glyma.11G171400, Glyma.18G096800, Glyma.13G258600,
Glyma.15G101100, Glyma.12G206300, Glyma.02G094400, Glyma.19G046900, Glyma.08G334700, Glyma.14G068300, Glyma.02G037700, Glyma.06G324200, Glyma.08G168300, Glyma.U038400, Glyma.04G130500, Glyma.01G195300, Glyma.04G223400, Glyma.04G228600, Glyma.03G139800, Glyma.05G190100, Glyma.08G309500, Glyma.08G131800, Glyma.11G216400, Glyma.06G310900, Glyma.03G262400, Glyma.13G126500, Glyma.04G120400, Glyma.13G280000, Glyma.02G062300,
Glyma.07G221200, Glyma.19G004200, Glyma.10G295900, Glyma.04G091900, Glyma.04G236800, Glyma.07G058300, Glyma.20G039600, Glyma.08G165900, Glyma.15G077400, Glyma.02G302000, Glyma.19G103700, Glyma.15G059300, Glyma.15G265100, Glyma.20G222000, Glyma.12G073300, Glyma.07G124700, Glyma.02G224400, Glyma.13G011700, Glyma.12G004300, Glyma.16G080300, Glyma.04G236700, Glyma.13G011500, Glyma.08G366800, Glyma.06G257800, Glyma.01G174900,
Glyma.17G261500, Glyma.09G108600, Glyma.01G045100, Glyma.07G042200, Glyma.15G139100, Glyma.07G091000, Glyma.12G230300, Glyma.09G286200, Glyma.20G185000, Glyma.13G020900, Glyma.05G181600, Glyma.14G178800, Glyma.13G336200, Glyma.07G184700, Glyma.01G244200, Glyma.09G067000, Glyma.05G193900, Glyma.08G041600, Glyma.04G067600, Glyma.13G083400, Glyma.18G258800, Glyma.01G023300, Glyma.11G015000, Glyma.04G052900, Glyma.11G227500,
Glyma.17G255000, Glyma.20G190100, Glyma.20G215800, Glyma.09G165900, Glyma.15G005900, Glyma.04G174500, Glyma.07G043200, Glyma.08G030800, Glyma.18G050400, Glyma.13G239200, Glyma.17G236700, Glyma.11G117300, Glyma.08G246200, Glyma.09G131400, Glyma.18G022700, Glyma.11G115400, Glyma.13G023200, Glyma.19G158800, Glyma.05G213900, Glyma.09G113700, Glyma.03G006500, Glyma.08G215900, Glyma.02G056800, Glyma.14G025300, Glyma.09G097700,
Glyma.05G105900, Glyma.17G038400, Glyma.08G132900, Glyma.08G187400, Glyma.17G141800, Glyma.15G252700, Glyma.06G305900, Glyma.02G068500, Glyma.08G233800, Glyma.16G022800, Glyma.05G007700, Glyma.18G104500, Glyma.14G061600, Glyma.02G160700, Glyma.10G048900, Glyma.02G213200, Glyma.20G188500, Glyma.20G184000, Glyma.11G061600, Glyma.06G056000, Glyma.01G214900, Glyma.07G210700, Glyma.01G115000, Glyma.08G124600, Glyma.16G101200,
Glyma.05G069800, Glyma.19G153200, Glyma.15G066900, Glyma.15G017800, Glyma.10G270300, Glyma.03G227900, Glyma.03G108200, Glyma.19G044700, Glyma.02G057600, Glyma.14G177400, Glyma.15G246400, Glyma.15G011100, Glyma.18G263000, Glyma.20G028100, Glyma.04G254400, Glyma.11G244900, Glyma.03G235000, Glyma.06G283600, Glyma.09G269900, Glyma.12G023500, Glyma.15G072600, Glyma.20G165800, Glyma.20G110800, Glyma.13G239300, Glyma.02G008500,
Glyma.13G272600, Glyma.18G214200, Glyma.02G157500, Glyma.18G166500, Glyma.15G098800, Glyma.10G003400, Glyma.15G163600, Glyma.09G084000, Glyma.04G178600, Glyma.16G055400, Glyma.08G306200, Glyma.01G073400, Glyma.02G085700, Glyma.18G216100, Glyma.05G107500, Glyma.12G141800, Glyma.19G057600, Glyma.05G002300, Glyma.18G211600, Glyma.19G171700, Glyma.18G070400, Glyma.10G090400, Glyma.06G143200, Glyma.03G063000, Glyma.08G079000,
Glyma.10G261400, Glyma.05G021300, Glyma.07G041100, Glyma.08G309900, Glyma.14G190100, Glyma.14G175900, Glyma.19G045600, Glyma.20G076400, Glyma.11G016200, Glyma.18G165100, Glyma.17G077300, Glyma.11G170300, Glyma.11G051300, Glyma.13G002400, Glyma.04G108600, Glyma.02G291900, Glyma.01G228300, Glyma.06G122900, Glyma.20G013000, Glyma.17G043900, Glyma.18G215000, Glyma.16G041400, Glyma.05G050000, Glyma.06G177800, Glyma.09G073000,
Glyma.03G247400, Glyma.14G118500, Glyma.10G025400, Glyma.11G172200, Glyma.18G202100, Glyma.14G123000, Glyma.17G010100, Glyma.15G051100, Glyma.14G039000, Glyma.02G019200, Glyma.06G275200, Glyma.11G145600, Glyma.10G046300, Glyma.15G166600, Glyma.17G136600, Glyma.09G274300, Glyma.09G214500, Glyma.04G210200, Glyma.16G169800, Glyma.08G333700, Glyma.08G054500, Glyma.14G128500, Glyma.10G011400, Glyma.02G280100, Glyma.03G001700,
Glyma.06G266600, Glyma.01G086200, Glyma.02G214700, Glyma.09G000500, Glyma.15G163800, Glyma.13G060800, Glyma.02G006400, Glyma.16G061100, Glyma.20G054300, Glyma.10G080600, Glyma.03G141300, Glyma.01G034200, Glyma.03G048000, Glyma.04G047200, Glyma.05G115100, Glyma.12G206400, Glyma.16G134600, Glyma.07G204500, Glyma.01G088500, Glyma.03G156500, Glyma.15G101200, Glyma.02G080700, Glyma.13G020000, Glyma.19G247400, Glyma.07G209600,
Glyma.15G148900, Glyma.03G150600, Glyma.03G062100, Glyma.14G012200, Glyma.16G215800, Glyma.16G017400, Glyma.15G006800, Glyma.09G114200, Glyma.09G121900, Glyma.17G091300, Glyma.15G211000, Glyma.09G009500, Glyma.06G030200, Glyma.01G115900, Glyma.15G005500, Glyma.19G043600, Glyma.04G138500, Glyma.06G289800, Glyma.17G053500, Glyma.13G013500, Glyma.04G231100, Glyma.U038500, Glyma.15G234300, Glyma.10G082100, Glyma.06G073000,
Glyma.06G039600, Glyma.01G031200, Glyma.02G254900, Glyma.11G046400, Glyma.11G015900, Glyma.09G147900, Glyma.06G052100, Glyma.04G025500, Glyma.06G040800, Glyma.06G150900, Glyma.05G077800, Glyma.03G128800, Glyma.20G065400, Glyma.U044900, Glyma.06G001000, Glyma.06G144700, Glyma.06G163600, Glyma.18G146400, Glyma.02G254400, Glyma.12G190900, Glyma.20G005800, Glyma.16G013300, Glyma.03G097000, Glyma.08G196400, Glyma.15G167700,
Glyma.08G317400, Glyma.09G194600, Glyma.03G156600, Glyma.15G198900, Glyma.09G149500, Glyma.16G179800, Glyma.06G093800, Glyma.19G083500, Glyma.09G052800, Glyma.14G223900, Glyma.15G158100, Glyma.17G146800, Glyma.02G001600, Glyma.U024600, Glyma.17G153100, Glyma.17G159600, Glyma.17G083100, Glyma.09G195800, Glyma.U017900, Glyma.19G140400, Glyma.06G100900, Glyma.15G127200, Glyma.19G198100, Glyma.03G051900, Glyma.15G267900,
Glyma.07G212100, Glyma.13G130900, Glyma.13G364500, Glyma.02G061000, Glyma.03G061700, Glyma.01G074800, Glyma.04G137400, Glyma.02G215500, Glyma.11G158400, Glyma.04G244900, Glyma.18G250000, Glyma.18G058000, Glyma.08G299200, Glyma.13G217700, Glyma.18G037000, Glyma.15G095200, Glyma.14G090600, Glyma.01G226900, Glyma.19G122600, Glyma.12G160200, Glyma.11G086300, Glyma.15G051000, Glyma.10G211000, Glyma.06G069600, Glyma.18G245100,
Glyma.09G081900, Glyma.11G034000, Glyma.04G165300, Glyma.11G086900, Glyma.17G042600, Glyma.08G238300, Glyma.09G080900, Glyma.12G219200, Glyma.05G113900, Glyma.18G029200, Glyma.19G250400, Glyma.15G006700, Glyma.03G190900, Glyma.02G248800, Glyma.13G202800, Glyma.13G311900, Glyma.17G078100, Glyma.14G062000, Glyma.14G087600, Glyma.20G083500, Glyma.04G031300, Glyma.01G226000, Glyma.15G226200, Glyma.02G019300, Glyma.06G151000,
Glyma.11G066900, Glyma.08G177600, Glyma.05G081300, Glyma.13G318800, Glyma.17G143600, Glyma.06G026900, Glyma.13G055200, Glyma.06G057600, Glyma.09G011300, Glyma.16G086400, Glyma.U015600, Glyma.04G087300, Glyma.09G241600, Glyma.08G040800, Glyma.02G149000, Glyma.11G133200, Glyma.12G098700, Glyma.13G024100, Glyma.20G014500, Glyma.18G185600, Glyma.20G093500, Glyma.17G077600, Glyma.07G035300, Glyma.11G247100, Glyma.02G248300,
Glyma.15G071800, Glyma.17G180500, Glyma.07G010300, Glyma.05G020000, Glyma.14G222100, Glyma.06G039300, Glyma.05G246400, Glyma.07G128100, Glyma.02G190100, Glyma.04G254500, Glyma.03G005900, Glyma.04G067900, Glyma.01G147900, Glyma.18G024200, Glyma.02G146600, Glyma.13G022700, Glyma.12G151300, Glyma.15G095800, Glyma.13G344600, Glyma.05G159500, Glyma.10G136100, Glyma.04G038300, Glyma.14G187600, Glyma.12G216300, Glyma.04G190600,
Glyma.13G258700, Glyma.U034200, Glyma.02G170100, Glyma.02G027500, Glyma.04G231300, Glyma.09G143100, Glyma.15G225400, Glyma.12G221400, Glyma.07G082600, Glyma.03G009800, Glyma.15G260400, Glyma.09G165200, Glyma.12G139700, Glyma.12G220100, Glyma.03G140000, Glyma.08G034000, Glyma.05G219900, Glyma.01G200300, Glyma.06G136400, Glyma.15G099200, Glyma.05G032500, Glyma.17G083200, Glyma.19G050700, Glyma.06G127600, Glyma.16G091900,
Glyma.06G175500, Glyma.15G190500, Glyma.19G228000, Glyma.02G064900, Glyma.02G200800, Glyma.06G055600, Glyma.15G268100, Glyma.02G241100, Glyma.12G027900, Glyma.08G314300, Glyma.04G254000, Glyma.01G053200, Glyma.08G059400, Glyma.02G034600, Glyma.19G071500, Glyma.16G035100, Glyma.03G253500, Glyma.17G201200, Glyma.13G232200, Glyma.18G006200, Glyma.15G043000, Glyma.06G234400, Glyma.20G203600, Glyma.18G006100, Glyma.03G034400,
Glyma.08G334300, Glyma.14G216400, Glyma.04G041900, Glyma.11G043300, Glyma.09G094800, Glyma.14G141500, Glyma.06G193200, Glyma.06G131200, Glyma.13G011600, Glyma.14G103000, Glyma.17G243400, Glyma.06G105000, Glyma.06G037600, Glyma.13G207100, Glyma.18G014900, Glyma.17G067600, Glyma.20G171400, Glyma.13G111700, Glyma.07G177200, Glyma.06G221000, Glyma.09G009300, Glyma.06G118200, Glyma.11G056700, Glyma.02G305000, Glyma.09G177500,
Glyma.06G093700, Glyma.04G218900, Glyma.15G200200, Glyma.08G314400, Glyma.05G216400, Glyma.09G187400, Glyma.08G114100, Glyma.10G178900, Glyma.U039600, Glyma.08G335400, Glyma.09G154100, Glyma.19G120100, Glyma.08G139000, Glyma.13G245000, Glyma.15G272900, Glyma.09G138100, Glyma.04G041800, Glyma.08G022300, Glyma.09G110400, Glyma.16G120200, Glyma.20G109400, Glyma.04G219100, Glyma.02G272900, Glyma.01G150500, Glyma.05G234700,
Glyma.11G188100, Glyma.15G090900, Glyma.06G309300, Glyma.10G024900, Glyma.03G195900, Glyma.13G284700, Glyma.17G177100, Glyma.10G213800, Glyma.02G055500, Glyma.08G211700, Glyma.17G256400, Glyma.11G176900, Glyma.08G043600, Glyma.13G155000, Glyma.02G115700, Glyma.20G069700, Glyma.02G159400, Glyma.13G116100, Glyma.02G233600, Glyma.03G190400, Glyma.11G069000, Glyma.09G006300, Glyma.08G344900, Glyma.14G045400, Glyma.10G067700,
Glyma.02G171900, Glyma.12G043000, Glyma.11G128300, Glyma.20G079700
